# Pyruvate metabolism - Owariibacterium komagatae
KEGG pathway oko00620
Organism: Owariibacterium komagatae (Prokaryotes > Bacteria > Clostridia > Owariibacterium)
Genes are placed on KEGG's reference pathway by orthology. The organism may not use every step.
Only part of this genome's gene assignments is listed here.
Class: Metabolism > Carbohydrate metabolism

Reactions:
  Pyruvate <=> Acetyl-CoA. 2 Reduced ferredoxin + Acetyl-CoA + CO2 + 2 H+ <=> 2 Oxidized ferredoxin + Pyruvate + CoA (R01196, EC 1.2.7.1). Catalysed by pyruvate-ferredoxin/flavodoxin oxidoreductase: nifJ (Ruko_20320).
  Pyruvate <=> Acetyl-CoA. Pyruvate + CoA + Oxidized flavodoxin <=> Acetyl-CoA + CO2 + Reduced flavodoxin (R10866, EC 1.2.8.1). Catalysed by pyruvate-ferredoxin/flavodoxin oxidoreductase: nifJ.
  Pyruvate <=> Phosphoenolpyruvate. ATP + Pyruvate + Orthophosphate <=> AMP + Phosphoenolpyruvate + Diphosphate (R00206, EC 2.7.9.1). Catalysed by pyruvate, orthophosphate dikinase: ppdK (Ruko_17220).
  Phosphoenolpyruvate => Pyruvate. ATP + Pyruvate <=> ADP + Phosphoenolpyruvate (R00200, EC 2.7.1.40). Catalysed by pyruvate kinase: pyk (Ruko_34820).
  Acetyl-CoA + Formate <=> Pyruvate. Acetyl-CoA + Formate <=> CoA + Pyruvate (R00212, EC 2.3.1.54). Catalysed by formate C-acetyltransferase: pflB (Ruko_26370).
  Acetyl-CoA => alpha-Isopropylmalate. alpha-Isopropylmalate + CoA <=> Acetyl-CoA + 3-Methyl-2-oxobutanoic acid + H2O (R01213, EC 2.3.3.13). Catalysed by 2-isopropylmalate synthase: Ruko_32450.
  Phosphoenolpyruvate => Pyruvate. Nucleoside triphosphate + Pyruvate <=> NDP + Phosphoenolpyruvate (R02320, EC 2.7.1.40). Catalysed by pyruvate kinase: pyk.
  Oxaloacetate => Pyruvate. Oxaloacetate + 2 Sodium cation <=> Pyruvate + CO2 + 2 Sodium cation (R12212, EC 7.2.4.2). Catalysed by oxaloacetate decarboxylase (Na+ extruding) subunit alpha: oadA (Ruko_04480); carboxybiotin decarboxylase: Ruko_00560.
  Acetaldehyde <=> Acetyl-CoA. Acetaldehyde + CoA + NAD+ <=> Acetyl-CoA + NADH + H+ (R00228, EC 1.2.1.10). Catalysed by acetaldehyde dehydrogenase / alcohol dehydrogenase: adhE (Ruko_17840).
  Acetaldehyde <=> Acetate. Acetaldehyde + NAD+ + H2O <=> Acetate + NADH + H+ (R00710, EC 1.2.1.3). Catalysed by aldehyde dehydrogenase (NAD+): Ruko_31430.
  Ethanol <=> Acetaldehyde. Ethanol + NAD+ <=> Acetaldehyde + NADH + H+ (R00754, EC 1.1.1.1). Catalysed by acetaldehyde dehydrogenase / alcohol dehydrogenase: adhE.
  (R)-S-Lactoylglutathione <=> Methylglyoxal. (R)-S-Lactoylglutathione <=> Glutathione + Methylglyoxal (R02530, EC 4.4.1.5). Catalysed by lactoylglutathione lyase: Ruko_07440.

Modules complete in this genome:
  Pyruvate oxidation, pyruvate => acetyl-CoA (M00307)
